Cellulose Metabolism in Thermotoga neapolitana DSM 4359
Subsystem of EMBL GEMs Thermotoga neapolitana DSM 4359, a genome-scale metabolic model of Thermotoga neapolitana DSM 4359. It holds 4 reactions and 3 genes.
The model file names no subsystems; reactions are grouped by the subsystem or pathway that their identifiers have in BiGG, VMH, KEGG or MetaCyc, so a group may be only a fragment of its pathway.

1. Celluase (CELASE1)
   H2O + Cellulose (n=4 repeating units) → 2 Cellobiose  (cytosol)
   Genes: WP_015919597.1

2. Cellobiose phosphorylase (CEPA), EC 2.4.1.20
   Phosphate + Cellobiose ⇌ D-Glucose 1-phosphate + D-Glucose  (cytosol)
   Genes: WP_015919276.1

3. Celluase (CELASE2)
   2 H2O + Cellulose (n=6 repeating units) → 3 Cellobiose  (cytosol)
   Genes: WP_015919597.1

4. Endoglucanase (beta-1,4 glc) (extracellular) (EGLUCe)
   124 H2O + Celluose (n=500 repeating units, beta-1,4 glc) → 125 Cellulose (n=4 repeating units)  (extracellular space)
   Genes: WP_015919598.1